Organism: Mus musculus (translated from human by orthology)
Evidence: text mining, prediction, high-throughput screens or automatic expansion of pathway diagrams; not curated as such by hand

Text-mined or predicted regulation:
Transcription factors without a cited paper, each regulates transcription of [this gene product]: Cbx2 [ReMap, DoRothEA confidence D]; Cebpa, Prdm14 [PAZAR, DoRothEA confidence D]

Target: Pnma2
Identifier: Q8BHK0
Protein name: Paraneoplastic antigen Ma2 homolog